DTDP-L-rhamnose biosynthesis in Cupriavidus cauae

Class: Carbohydrate biosynthesis. Proteins placed by automatic annotation (unreviewed entries).

Member: dTDP-4-dehydrorhamnose 3,5-epimerase (EC 5.1.3.13). Genes: rfbC (F1599_21010, A0A5M8A5Y8)
  dTDP-4-dehydro-6-deoxy-alpha-D-glucose = dTDP-4-dehydro-beta-L-rhamnose [RHEA:16969]
Member: dTDP-4-dehydrorhamnose reductase (EC 1.1.1.133). Genes: rfbD (F1599_21020, A0A5M8AB95)
  dTDP-beta-L-rhamnose + NADP(+) = dTDP-4-dehydro-beta-L-rhamnose + NADPH + H(+) [RHEA:21796]
